ADP-L-glycero-beta-D-manno-heptose biosynthesis in Chitinophaga agri

Class: Nucleotide-sugar biosynthesis. Proteins placed by automatic annotation (unreviewed entries).

Sub-pathway: ADP-L-glycero-beta-D-manno-heptose from D-glycero-beta-D-manno-heptose 7-phosphate
Step 3 of 4: D-glycero-beta-D-manno-heptose 1-phosphate adenylyltransferase (EC 2.7.7.70); D-glycero-beta-D-manno-heptose-7-phosphate kinase (EC 2.7.1.167). Genes: rfaE2 (GWR21_30930, A0A6B9ZPB7)
  D-glycero-beta-D-manno-heptose 1-phosphate + ATP + H(+) = ADP-D-glycero-beta-D-manno-heptose + diphosphate [RHEA:27465]
  D-glycero-beta-D-manno-heptose 7-phosphate + ATP = D-glycero-beta-D-manno-heptose 1,7-bisphosphate + ADP + H(+) [RHEA:27473]
